KBase model GCF_000328565.1: Reactions with no subsystem (part 1 of 3)
Organism: Mycobacterium sp. JS623
263 reactions and 359 genes.

- 24 UDP-glucose + Palmitoyllipoteichoic acid (n=24), linked, unsubstituted ⇌ 24 UDP + Palmitoyllipoteichoic acid (n=24), linked, glucose substituted in the cytosol. palmitoyl-lipoteichoic acid synthesis (n=24), linked, glucose substituted (EC 2.4.1.52), encoded by MYCSM_RS18705.
- ATP + CoA + fa6 → PPi + AMP + fa6coa in the cytosol. FACOAL160(ISO) (EC 6.2.1.3), encoded by MYCSM_RS01300 and MYCSM_RS05910 and MYCSM_RS00890 and MYCSM_RS09390 and MYCSM_RS22585 and MYCSM_RS10035 and MYCSM_RS10030 and MYCSM_RS28370 and MYCSM_RS26140 and MYCSM_RS03260 and MYCSM_RS30970 and MYCSM_RS20520 and MYCSM_RS11200 and MYCSM_RS23630 and MYCSM_RS25005 and MYCSM_RS00795 and MYCSM_RS28100 and MYCSM_RS16835 and MYCSM_RS03025 and MYCSM_RS25985 and MYCSM_RS00730 and MYCSM_RS09575 and MYCSM_RS03210 and MYCSM_RS17565 and MYCSM_RS17540 and MYCSM_RS28240 and MYCSM_RS09585 and MYCSM_RS25975 and MYCSM_RS15250 and MYCSM_RS01685 and MYCSM_RS27725 and MYCSM_RS10105 and MYCSM_RS20090 and MYCSM_RS22150 and MYCSM_RS21370 and MYCSM_RS15245 and MYCSM_RS21080 and MYCSM_RS01030 and MYCSM_RS04130 and MYCSM_RS21380 and MYCSM_RS27735 and MYCSM_RS09685 and MYCSM_RS31990 and MYCSM_RS23565 and MYCSM_RS10175 and MYCSM_RS13065 and MYCSM_RS10025 and MYCSM_RS11480 and MYCSM_RS26485 and MYCSM_RS27700 and MYCSM_RS18700 and MYCSM_RS17385 and MYCSM_RS03495 and MYCSM_RS00420.
- fa6coa + 1-isohexadecanoyl-sn-glycerol 3-phosphate → CoA + H+ + 1,2-diisohexadecanoyl-sn-glycerol 3-phosphate in the cytosol. isohexadecanoyl-1-acylglycerol-3-phosphate O-acyltransferase (EC 2.3.1.51), encoded by MYCSM_RS10580 and MYCSM_RS18675 and MYCSM_RS22620 and MYCSM_RS29950 and MYCSM_RS16470 and MYCSM_RS09860 and MYCSM_RS29945 and MYCSM_RS20770.
- CTP + 1,2-diisohexadecanoyl-sn-glycerol 3-phosphate ⇌ PPi + H+ + CDP-1,2-diisohexadecanoylglycerol in the cytosol. isohexadecanoyl-phosphatidate cytidylyltransferase (EC 2.7.7.41), encoded by MYCSM_RS09845 and MYCSM_RS11350.
- L-Serine + CDP-1,2-diisohexadecanoylglycerol → CMP + 2 H+ + Diisohexadecanoylphosphatidylserine in the cytosol. isohexadecanoyl-CDPdiacylglycerol-serine O-phosphatidyltransferase (EC 2.7.8.8), encoded by MYCSM_RS02305.
- 2 H+ + Diisohexadecanoylphosphatidylserine ⇌ CO2 + Diisohexadecanoylphosphatidylethanolamine in the cytosol. isohexadecanoyl-phosphatidylserine decarboxylase (EC 4.1.1.65), encoded by MYCSM_RS02310.
- Glycerol-3-phosphate + CDP-1,2-diisohexadecanoylglycerol ⇌ CMP + Diisohexadecanoylphosphatidylglycerophosphate in the cytosol. isohexadecanoyl-CDPdiacylglycerol:sn-glycerol-3-phosphate 3-phosphatidyltransferase (EC 2.7.8.5), encoded by MYCSM_RS15690 and MYCSM_RS12105 and MYCSM_RS12965.
- Glycerol-3-phosphate + fa6coa → CoA + 1-isohexadecanoyl-sn-glycerol 3-phosphate in the cytosol. isohexadecanoyl-glycerol-3-phosphate O-acyltransferase (EC 2.3.1.15), encoded by MYCSM_RS22615 and MYCSM_RS20765.
- CoA + 2 H+ + 14-methyl-pentadecanoyl-ACP ⇌ fa6coa + ACP in the cytosol. 14-methyl-pentadecanoyl-ACP:[acyl-carrier-protein] transferase (EC 2.3.1.0), encoded by MYCSM_RS19150 and MYCSM_RS26590 and MYCSM_RS26585.
- CoA + Myristoyl-ACP ⇌ Myristoyl-CoA + ACP in the cytosol. [Acyl-carrier-protein] acetyltransferase, encoded by MYCSM_RS19150 and MYCSM_RS26590 and MYCSM_RS26585.
- Glycerol-3-phosphate + Myristoyl-CoA → CoA + 1-tetradecanoyl-sn-glycerol 3-phosphate in the cytosol. myristoyl-glycerol-3-phosphate O-acyltransferase (EC 2.3.1.15), encoded by MYCSM_RS22615 and MYCSM_RS20765.
- H+ + Myristoyl-CoA + 1-tetradecanoyl-sn-glycerol 3-phosphate → CoA + 1,2-ditetradecanoyl-sn-glycerol 3-phosphate in the cytosol. myristoyl-1-acylglycerol-3-phosphate O-acyltransferase (EC 2.3.1.51), encoded by MYCSM_RS10580 and MYCSM_RS18675 and MYCSM_RS22620 and MYCSM_RS29950 and MYCSM_RS16470 and MYCSM_RS09860 and MYCSM_RS29945 and MYCSM_RS20770.
- CoA + H+ + Octodecanoyl-ACP ⇌ strcoa + ACP in the cytosol. stearyl-ACP:[acyl-carrier-protein] transferase (EC 2.3.1.3), encoded by MYCSM_RS26590 and MYCSM_RS19150 and MYCSM_RS26585.
- H+ + strcoa + 1-octadecanoyl-sn-glycerol 3-phosphate → CoA + 1,2-dioctadecanoyl-sn-glycerol 3-phosphate in the cytosol. stearoyl-1-acylglycerol-3-phosphate O-acyltransferase (EC 2.3.1.51), encoded by MYCSM_RS10580 and MYCSM_RS18675 and MYCSM_RS22620 and MYCSM_RS29950 and MYCSM_RS16470 and MYCSM_RS09860 and MYCSM_RS29945 and MYCSM_RS20770.
- CoA + 2 H+ + 13-methyl-tetra-decanoyl-ACP ⇌ fa3coa + ACP in the cytosol. 13-methyl-tetra-decanoyl-ACP:[acyl-carrier-protein] transferase (EC 2.3.1.0), encoded by MYCSM_RS19150 and MYCSM_RS26590 and MYCSM_RS26585.
- Glycerol-3-phosphate + fa3coa → CoA + 1-isopentadecanoyl-sn-glycerol 3-phosphate in the cytosol. isopentadecanoyl-glycerol-3-phosphate O-acyltransferase (EC 2.3.1.15), encoded by MYCSM_RS22615 and MYCSM_RS20765.
- fa3coa + 1-isopentadecanoyl-sn-glycerol 3-phosphate → CoA + H+ + 1,2-diisopentadecanoyl-sn-glycerol 3-phosphate in the cytosol. isopentadecanoyl-1-acylglycerol-3-phosphate O-acyltransferase (EC 2.3.1.51), encoded by MYCSM_RS18675 and MYCSM_RS10580 and MYCSM_RS22620 and MYCSM_RS29950 and MYCSM_RS16470 and MYCSM_RS09860 and MYCSM_RS29945 and MYCSM_RS20770.
- CTP + 1,2-diisopentadecanoyl-sn-glycerol 3-phosphate ⇌ PPi + H+ + CDP-1,2-diisopentadecanoylglycerol in the cytosol. isopentadecanoyl-phosphatidate cytidylyltransferase (EC 2.7.7.41), encoded by MYCSM_RS09845 and MYCSM_RS11350.
- Glycerol-3-phosphate + CDP-1,2-diisopentadecanoylglycerol ⇌ CMP + Diisopentadecanoylphosphatidylglycerophosphate in the cytosol. isopentadecanoyl-CDPdiacylglycerol:sn-glycerol-3-phosphate 3-phosphatidyltransferase (EC 2.7.8.5), encoded by MYCSM_RS15690 and MYCSM_RS12105 and MYCSM_RS12965.
- L-Serine + CDP-1,2-diisopentadecanoylglycerol → CMP + 2 H+ + Diisopentadecanoylphosphatidylserine in the cytosol. isopentadecanoyl-CDPdiacylglycerol-serine O-phosphatidyltransferase (EC 2.7.8.8), encoded by MYCSM_RS02305.
- 2 H+ + Diisopentadecanoylphosphatidylserine ⇌ CO2 + Diisopentadecanoylphosphatidylethanolamine in the cytosol. isopentadecanoyl-phosphatidylserine decarboxylase (EC 4.1.1.65), encoded by MYCSM_RS02310.
- 2-Methylbutyryl-CoA + ACP ⇌ CoA + H+ + 2-methylbutyryl-ACP in the cytosol. 2-methylbutanoyl-CoA:[acyl-carrier-protein] transferase (EC 2.3.1.0), encoded by MYCSM_RS26590 and MYCSM_RS19150 and MYCSM_RS26585.
- Malonyl-acyl-carrierprotein- + 2-methylbutyryl-ACP → CO2 + ACP + 4-methyl-3-oxo-hexanoyl-ACP in the cytosol. 4-methyl-3-oxo-hexanoyl-ACP:malonyl-[acyl-carrier-protein] C-acyltransferase (decarboxylating) (EC 2.3.1.0), encoded by MYCSM_RS05090 and MYCSM_RS19165 and MYCSM_RS03555 and MYCSM_RS19160.
- Isobutyryl-CoA + ACP ⇌ CoA + H+ + isobutyryl-ACP in the cytosol. 2-methylpropionyl-CoA:[acyl-carrier-protein] transferase (EC 2.3.1.0), encoded by MYCSM_RS26590 and MYCSM_RS19150 and MYCSM_RS26585.
- Malonyl-acyl-carrierprotein- + isobutyryl-ACP → CO2 + ACP + 4-methyl-3-oxo-pentanoyl-ACP in the cytosol. 2-methylpropionyl-ACP:malonyl-[acyl-carrier-protein] C-acyltransferase (decarboxylating) (EC 2.3.1.0), encoded by MYCSM_RS05090 and MYCSM_RS19165 and MYCSM_RS19160 and MYCSM_RS03555.
- CoA + 2 H+ + 14-methyl-hexa-decanoyl-ACP ⇌ fa12coa + ACP in the cytosol. 14-methyl-hexa-decanoyl-ACP:[acyl-carrier-protein] transferase (EC 2.3.1.0), encoded by MYCSM_RS26590 and MYCSM_RS19150 and MYCSM_RS26585.
- fa12coa + 1-anteisoheptadecanoyl-sn-glycerol 3-phosphate → CoA + H+ + 1,2-dianteisoheptadecanoyl-sn-glycerol 3-phosphate in the cytosol. anteisoheptadecanoyl-1-acylglycerol-3-phosphate O-acyltransferase (EC 2.3.1.51), encoded by MYCSM_RS18675 and MYCSM_RS10580 and MYCSM_RS22620 and MYCSM_RS29950 and MYCSM_RS16470 and MYCSM_RS09860 and MYCSM_RS29945 and MYCSM_RS20770.
- CTP + 1,2-dianteisoheptadecanoyl-sn-glycerol 3-phosphate ⇌ PPi + H+ + CDP-1,2-dianteisoheptadecanoylglycerol in the cytosol. anteisoheptadecanoyl-phosphatidate cytidylyltransferase (EC 2.7.7.41), encoded by MYCSM_RS09845 and MYCSM_RS11350.
- L-Serine + CDP-1,2-dianteisoheptadecanoylglycerol → CMP + 2 H+ + Dianteisoheptadecanoylphosphatidylserine in the cytosol. anteisoheptadecanoyl-CDPdiacylglycerol-serine O-phosphatidyltransferase (EC 2.7.8.8), encoded by MYCSM_RS02305.
- 2 H+ + Dianteisoheptadecanoylphosphatidylserine ⇌ CO2 + Dianteisoheptadecanoylphosphatidylethanolamine in the cytosol. anteisoheptadecanoyl-phosphatidylserine decarboxylase (EC 4.1.1.65), encoded by MYCSM_RS02310.
- 41.2914 ATP + 0.00793966 NAD + 0.00793966 NADP + 0.00793966 CoA + 0.00793966 FAD + 0.00793966 Pyridoxal phosphate + 0.00793966 S-Adenosyl-L-methionine + 0.261005 L-Glutamate + 0.00793966 Heme + 0.00793966 Mn2+ + 0.409331 Glycine + 0.00793966 Zn2+ + 0.267561 L-Alanine + 0.0424026 GTP + 0.323695 L-Lysine + 0.148326 L-Aspartate + 0.00793966 GSH + 0.00793966 Sulfate + 0.193398 L-Arginine + 0.0261242 CTP + 0.261005 L-Glutamine + 0.216753 L-Serine + 0.00793966 TPP + 0.00793966 Cu2+ + 0.113498 L-Methionine + 0.0282247 UTP + 0.00793966 Ca2+ + 0.0544956 L-Tryptophan + 0.176189 L-Phenylalanine + 41.257 H+ + 0.11104 L-Tyrosine + 0.056954 L-Cysteine + 0.00793966 Tetrahydrofolate + 0.00793966 Cl- + 0.34746 L-Leucine + 0.00937735 dATP + 0.00793966 Putrescine + 0.0819482 L-Histidine + 0.161028 L-Proline + 0.148326 L-Asparagine + 0.00793966 Co2+ + 0.307716 L-Valine + 0.186842 L-Threonine + 0.00793966 Calomide + 0.00793966 10-Formyltetrahydrofolate + 0.00793966 K+ + 0.00793966 Riboflavin + 0.0174918 dGTP + 0.00793966 Mg + 0.00793966 Spermidine + 0.270429 L-Isoleucine + 0.00793966 5-Methyltetrahydrofolate + 0.0174918 dCTP + 0.00937735 TTP + 0.00793966 Siroheme + 0.00180606 Bactoprenyl diphosphate + 0.00793966 Fe2+ + 0.00793966 fe3 + 0.00180606 tcam + 0.00793966 ACP + 0.00793966 2-Demethylmenaquinone 8 + 0.00793966 Menaquinone 8 + 0.00858713 phosphatidylethanolamine dioctadecanoyl + 0.00858713 Phosphatidylglycerol dioctadecanoyl + 0.00793966 Ubiquinone-8 + 0.00180606 Peptidoglycan polymer (n subunits) + 0.00180606 glycerol teichoic acid (n=45), linked, unsubstituted + 0.00180606 glycerol teichoic acid (n=45), linked, D-ala substituted + 0.00180606 glycerol teichoic acid (n=45), linked, glucose substituted + 0.00858713 Diisoheptadecanoylphosphatidylethanolamine + 0.00858713 Dianteisoheptadecanoylphosphatidylethanolamine + 0.00858713 Diisoheptadecanoylphosphatidylglycerol + 0.00858713 Dianteisoheptadecanoylphosphatidylglycerol + 0.00180606 Stearoyllipoteichoic acid (n=24), linked, unsubstituted + 0.00180606 Isoheptadecanoyllipoteichoic acid (n=24), linked, unsubstituted + 0.00180606 Anteisoheptadecanoyllipoteichoic acid (n=24), linked, unsubstituted + 0.00180606 Stearoyllipoteichoic acid (n=24), linked, glucose substituted + 0.00180606 Isoheptadecanoyllipoteichoic acid (n=24), linked, glucose substituted + 0.00180606 Anteisoheptadecanoyllipoteichoic acid (n=24), linked, glucose substituted + 0.00180606 Stearoyllipoteichoic acid (n=24), linked, N-acetyl-D-glucosamine + 0.00180606 Isoheptadecanoyllipoteichoic acid (n=24), linked, N-acetyl-D-glucosamine + 0.00180606 Anteisoheptadecanoyllipoteichoic acid (n=24), linked, N-acetyl-D-glucosamine + 0.00180606 Stearoyllipoteichoic acid (n=24), linked, D-alanine substituted + 0.00180606 Isoheptadecanoyllipoteichoic acid (n=24), linked, D-alanine substituted + 0.00180606 Anteisoheptadecanoyllipoteichoic acid (n=24), linked, D-alanine substituted + 0.00858713 Stearoylcardiolipin (B. subtilis) + 0.00858713 Isoheptadecanoylcardiolipin (B. subtilis) + 0.00858713 Anteisoheptadecanoylcardiolipin (B. subtilis) + Protein biosynthesis + DNA replication + RNA transcription → 45.354 H2O + 41.257 ADP + 41.2491 Phosphate + 0.184885 PPi + 0.00793966 Dimethylbenzimidazole + 0.00793966 Cobinamide + Biomass + 0.00793966 apo-ACP + 0.00722423 Peptidoglycan polymer (n-1 subunits) in the cytosol. GramPositiveBiomass auto biomass, no gene assigned.
- Undecaprenyl-diphospho-N-acetylmuramoyl--N-acetylglucosamine-L-ala-D-glu-meso-2-6-diaminopimeloyl-D-ala-D-ala + Peptidoglycan polymer (n-1 subunits) ⇌ Bactoprenyl diphosphate + Peptidoglycan polymer (n subunits) in the cytosol. Peptidoglycan subunit synthesis, encoded by MYCSM_RS28910 and MYCSM_RS27500 and MYCSM_RS31215.
- Prenol-45n teichoic acid + Peptidoglycan polymer (n-1 subunits) → H+ + Undecaprenylphosphate + glycerol teichoic acid (n=45), linked, unsubstituted in the cytosol. Teichoic acid (unsubstituted) export (EC 3.6.3.40), no gene assigned.
- Prenol-45n teichoic acid-alanine substituted + Peptidoglycan polymer (n-1 subunits) → H+ + Undecaprenylphosphate + glycerol teichoic acid (n=45), linked, D-ala substituted in the cytosol. Teichoic acid (D-alanine substituted) export (EC 3.6.3.40), no gene assigned.
- Prenol-45n teichoic acid-glucose substituted + Peptidoglycan polymer (n-1 subunits) → H+ + Undecaprenylphosphate + glycerol teichoic acid (n=45), linked, glucose substituted in the cytosol. Teichoic acid (glucose substituted) export (EC 3.6.3.40), no gene assigned.
- Glycerol-3-phosphate + CDP-1,2-dianteisoheptadecanoylglycerol ⇌ CMP + Dianteisoheptadecanoylphosphatidylglycerophosphate in the cytosol. anteisoheptadecanoyl-CDPdiacylglycerol:sn-glycerol-3-phosphate 3-phosphatidyltransferase (EC 2.7.8.5), encoded by MYCSM_RS15690 and MYCSM_RS12105 and MYCSM_RS12965.
- H2O + Dianteisoheptadecanoylphosphatidylglycerophosphate → Phosphate + H+ + Dianteisoheptadecanoylphosphatidylglycerol in the cytosol. anteisoheptadecanoyl-Phosphatidylglycerophosphate phosphohydrolase (EC 3.1.3.27), no gene assigned.
- 2 Dianteisoheptadecanoylphosphatidylglycerol ⇌ Glycerol + Anteisoheptadecanoylcardiolipin (B. subtilis) in the cytosol. anteisoheptadecanoyl-cardiolipin synthase, encoded by MYCSM_RS26195.
- 2 Phosphatidylglycerol dioctadecanoyl ⇌ Glycerol + Stearoylcardiolipin (B. subtilis) in the cytosol. stearoyl-cardiolipin synthase, encoded by MYCSM_RS26195.
- 2 Diisoheptadecanoylphosphatidylglycerol ⇌ Glycerol + Isoheptadecanoylcardiolipin (B. subtilis) in the cytosol. isoheptadecanoyl-cardiolipin synthase, encoded by MYCSM_RS26195.
- 2 Phosphatidylglycerol ditetradecanoyl ⇌ Glycerol + Myristoylcardiolipin (B. subtilis) in the cytosol. myristoyl-cardiolipin synthase, encoded by MYCSM_RS26195.
- 2 Diisohexadecanoylphosphatidylglycerol ⇌ Glycerol + Isohexadecanoylcardiolipin (B. subtilis) in the cytosol. isohexadecanoyl-cardiolipin synthase, encoded by MYCSM_RS26195.
- 2 Diisopentadecanoylphosphatidylglycerol ⇌ Glycerol + Isopentadecanoylcardiolipin (B. subtilis) in the cytosol. isopentadecanoyl-cardiolipin synthase, encoded by MYCSM_RS26195.
- 2 Phosphatidylglycerol dihexadecanoyl ⇌ Glycerol + Palmitoylcardiolipin (B. subtilis) in the cytosol. palmitoyl-cardiolipin synthase, encoded by MYCSM_RS26195.
- 2 Diisotetradecanoylphosphatidylglycerol ⇌ Glycerol + Isotetradecanoylcardiolipin (B. subtilis) in the cytosol. isotetradecanoyl-cardiolipin synthase, encoded by MYCSM_RS26195.
- 2 Dianteisopentadecanoylphosphatidylglycerol ⇌ Glycerol + Anteisopentadecanoylcardiolipin (B. subtilis) in the cytosol. anteisopentadecanoyl-cardiolipin synthase, encoded by MYCSM_RS26195.
- ADP + 1,2-dianteisoheptadecanoyl-sn-glycerol 3-phosphate → ATP + 1,2-Dianteisoheptadecanoyl-sn-glycerol in the cytosol. anteisoheptadecanoyl-Diacylglycerol kinase (EC 2.7.1.107), no gene assigned.
- UDP-glucose + 1,2-Dianteisoheptadecanoyl-sn-glycerol → UDP + Monoglucosyl-1,2 dianteisoheptadecanoylglycerol in the cytosol. anteisoheptadecanoyl-UDP-glucosyltransferase (monoglucosyl), no gene assigned.
- UDP-glucose + Monoglucosyl-1,2 dianteisoheptadecanoylglycerol → UDP + Diglucosyl-1,2 dianteisoheptadecanoylglycerol in the cytosol. anteisoheptadecanoyl-UDP-glucosyltransferase (diglucosyl), no gene assigned.
- 24 CDPglycerol + Diglucosyl-1,2 dianteisoheptadecanoylglycerol → 24 CMP + 24 H+ + Anteisoheptadecanoyllipoteichoic acid (n=24), linked, unsubstituted in the cytosol. anteisoheptadecanoyl-lipoteichoic acid synthesis (n=24), linked, unsubstituted (EC 2.7.8.12), no gene assigned.
- 24 UDP-N-acetylglucosamine + Anteisoheptadecanoyllipoteichoic acid (n=24), linked, unsubstituted ⇌ 24 UDP + Anteisoheptadecanoyllipoteichoic acid (n=24), linked, N-acetyl-D-glucosamine in the cytosol. anteisoheptadecanoyl-lipoteichoic acid synthesis (n=24), linked, N-acetylglucosamine substituted (EC 2.7.8.-), encoded by MYCSM_RS22760.
- 24 UDP-glucose + Anteisoheptadecanoyllipoteichoic acid (n=24), linked, unsubstituted ⇌ 24 UDP + Anteisoheptadecanoyllipoteichoic acid (n=24), linked, glucose substituted in the cytosol. anteisoheptadecanoyl-lipoteichoic acid synthesis (n=24), linked, glucose substituted (EC 2.4.1.52), encoded by MYCSM_RS18705.
- 24 ATP + 24 D-Alanine + Anteisoheptadecanoyllipoteichoic acid (n=24), linked, unsubstituted → 24 PPi + 24 AMP + 48 H+ + Anteisoheptadecanoyllipoteichoic acid (n=24), linked, D-alanine substituted in the cytosol. anteisoheptadecanoyl-lipoteichoic acid synthesis (n=24), unlinked, D-alanine substituted, no gene assigned.
- Glycerol-3-phosphate + fa12coa → CoA + 1-anteisoheptadecanoyl-sn-glycerol 3-phosphate in the cytosol. anteisoheptadecanoyl-glycerol-3-phosphate O-acyltransferase (EC 2.3.1.15), encoded by MYCSM_RS22615 and MYCSM_RS20765.
- CoA + 2 H+ + 12-methyl-tetra-decanoyl-ACP ⇌ fa4coa + ACP in the cytosol. 12-methyl-tetra-decanoyl-ACP:[acyl-carrier-protein] transferase (EC 2.3.1.0), encoded by MYCSM_RS19150 and MYCSM_RS26590 and MYCSM_RS26585.
- Glycerol-3-phosphate + fa4coa → CoA + 1-anteisopentadecanoyl-sn-glycerol 3-phosphate in the cytosol. anteisopentadecanoyl-glycerol-3-phosphate O-acyltransferase (EC 2.3.1.15), encoded by MYCSM_RS22615 and MYCSM_RS20765.
- fa4coa + 1-anteisopentadecanoyl-sn-glycerol 3-phosphate → CoA + H+ + 1,2-dianteisopentadecanoyl-sn-glycerol 3-phosphate in the cytosol. anteisopentadecanoyl-1-acylglycerol-3-phosphate O-acyltransferase (EC 2.3.1.51), encoded by MYCSM_RS10580 and MYCSM_RS18675 and MYCSM_RS22620 and MYCSM_RS29950 and MYCSM_RS16470 and MYCSM_RS09860 and MYCSM_RS29945 and MYCSM_RS20770.
- CTP + 1,2-dianteisopentadecanoyl-sn-glycerol 3-phosphate ⇌ PPi + H+ + CDP-1,2-dianteisopentadecanoylglycerol in the cytosol. anteisopentadecanoyl-phosphatidate cytidylyltransferase (EC 2.7.7.41), encoded by MYCSM_RS09845 and MYCSM_RS11350.
- L-Serine + CDP-1,2-dianteisopentadecanoylglycerol → CMP + 2 H+ + Dianteisopentadecanoylphosphatidylserine in the cytosol. anteisopentadecanoyl-CDPdiacylglycerol-serine O-phosphatidyltransferase (EC 2.7.8.8), encoded by MYCSM_RS02305.
- 2 H+ + Dianteisopentadecanoylphosphatidylserine ⇌ CO2 + Dianteisopentadecanoylphosphatidylethanolamine in the cytosol. anteisopentadecanoyl-phosphatidylserine decarboxylase (EC 4.1.1.65), encoded by MYCSM_RS02310.
- Glycerol-3-phosphate + CDP-1,2-dianteisopentadecanoylglycerol ⇌ CMP + Dianteisopentadecanoylphosphatidylglycerophosphate in the cytosol. anteisopentadecanoyl-CDPdiacylglycerol:sn-glycerol-3-phosphate 3-phosphatidyltransferase (EC 2.7.8.5), encoded by MYCSM_RS15690 and MYCSM_RS12105 and MYCSM_RS12965.
- CoA + 2 H+ + 12-methyl-tridecanoyl-ACP ⇌ fa1coa + ACP in the cytosol. 12-methyl-tridecanoyl-ACP:[acyl-carrier-protein] transferase (EC 2.3.1.0), encoded by MYCSM_RS19150 and MYCSM_RS26590 and MYCSM_RS26585.
- fa1coa + 1-isotetradecanoyl-sn-glycerol 3-phosphate → CoA + H+ + 1,2-diisotetradecanoyl-sn-glycerol 3-phosphate in the cytosol. isotetradecanoyl-1-acylglycerol-3-phosphate O-acyltransferase (EC 2.3.1.51), encoded by MYCSM_RS10580 and MYCSM_RS18675 and MYCSM_RS22620 and MYCSM_RS29950 and MYCSM_RS16470 and MYCSM_RS09860 and MYCSM_RS29945 and MYCSM_RS20770.
- CTP + 1,2-diisotetradecanoyl-sn-glycerol 3-phosphate ⇌ PPi + H+ + CDP-1,2-diisotetradecanoylglycerol in the cytosol. isotetradecanoyl-phosphatidate cytidylyltransferase (EC 2.7.7.41), encoded by MYCSM_RS09845 and MYCSM_RS11350.
- L-Serine + CDP-1,2-diisotetradecanoylglycerol → CMP + 2 H+ + Diisotetradecanoylphosphatidylserine in the cytosol. isotetradecanoyl-CDPdiacylglycerol-serine O-phosphatidyltransferase (EC 2.7.8.8), encoded by MYCSM_RS02305.
- 2 H+ + Diisotetradecanoylphosphatidylserine ⇌ CO2 + Diisotetradecanoylphosphatidylethanolamine in the cytosol. isotetradecanoyl-phosphatidylserine decarboxylase (EC 4.1.1.65), encoded by MYCSM_RS02310.
- Glycerol-3-phosphate + CDP-1,2-diisotetradecanoylglycerol ⇌ CMP + Diisotetradecanoylphosphatidylglycerophosphate in the cytosol. isotetradecanoyl-CDPdiacylglycerol:sn-glycerol-3-phosphate 3-phosphatidyltransferase (EC 2.7.8.5), encoded by MYCSM_RS15690 and MYCSM_RS12105 and MYCSM_RS12965.
- Glycerol-3-phosphate + fa1coa → CoA + 1-isotetradecanoyl-sn-glycerol 3-phosphate in the cytosol. isotetradecanoyl-glycerol-3-phosphate O-acyltransferase (EC 2.3.1.15), encoded by MYCSM_RS22615 and MYCSM_RS20765.
- CoA + 2 H+ + 15-methyl-hexa-decanoyl-ACP ⇌ fa11coa + ACP in the cytosol. 15-methyl-hexa-decanoyl-ACP:[acyl-carrier-protein] transferase (EC 2.3.1.0), encoded by MYCSM_RS26590 and MYCSM_RS19150 and MYCSM_RS26585.
- Glycerol-3-phosphate + fa11coa → CoA + 1-isoheptadecanoyl-sn-glycerol 3-phosphate in the cytosol. isoheptadecanoyl-glycerol-3-phosphate O-acyltransferase (EC 2.3.1.15), encoded by MYCSM_RS22615 and MYCSM_RS20765.
- fa11coa + 1-isoheptadecanoyl-sn-glycerol 3-phosphate → CoA + H+ + 1,2-diisoheptadecanoyl-sn-glycerol 3-phosphate in the cytosol. isoheptadecanoyl-1-acylglycerol-3-phosphate O-acyltransferase (EC 2.3.1.51), encoded by MYCSM_RS18675 and MYCSM_RS10580 and MYCSM_RS22620 and MYCSM_RS29950 and MYCSM_RS16470 and MYCSM_RS09860 and MYCSM_RS29945 and MYCSM_RS20770.
- CTP + 1,2-diisoheptadecanoyl-sn-glycerol 3-phosphate ⇌ PPi + H+ + CDP-1,2-diisoheptadecanoylglycerol in the cytosol. isoheptadecanoyl-phosphatidate cytidylyltransferase (EC 2.7.7.41), encoded by MYCSM_RS09845 and MYCSM_RS11350.
- L-Serine + CDP-1,2-diisoheptadecanoylglycerol → CMP + 2 H+ + Diisoheptadecanoylphosphatidylserine in the cytosol. isoheptadecanoyl-CDPdiacylglycerol-serine O-phosphatidyltransferase (EC 2.7.8.8), encoded by MYCSM_RS02305.
- 2 H+ + Diisoheptadecanoylphosphatidylserine ⇌ CO2 + Diisoheptadecanoylphosphatidylethanolamine in the cytosol. isoheptadecanoyl-phosphatidylserine decarboxylase (EC 4.1.1.65), encoded by MYCSM_RS02310.
- Glycerol-3-phosphate + CDP-1,2-diisoheptadecanoylglycerol ⇌ CMP + Diisoheptadecanoylphosphatidylglycerophosphate in the cytosol. isoheptadecanoyl-CDPdiacylglycerol:sn-glycerol-3-phosphate 3-phosphatidyltransferase (EC 2.7.8.5), encoded by MYCSM_RS15690 and MYCSM_RS12105 and MYCSM_RS12965.
- H2O + Diisoheptadecanoylphosphatidylglycerophosphate → Phosphate + H+ + Diisoheptadecanoylphosphatidylglycerol in the cytosol. isoheptadecanoyl-Phosphatidylglycerophosphate phosphohydrolase (EC 3.1.3.27), no gene assigned.
- ADP + 1,2-diisoheptadecanoyl-sn-glycerol 3-phosphate → ATP + 1,2-Diisoheptadecanoyl-sn-glycerol in the cytosol. isoheptadecanoyl-Diacylglycerol kinase (EC 2.7.1.107), no gene assigned.
- UDP-glucose + 1,2-Diisoheptadecanoyl-sn-glycerol → UDP + Monoglucosyl-1,2 diisoheptadecanoylglycerol in the cytosol. isoheptadecanoyl-UDP-glucosyltransferase (monoglucosyl), no gene assigned.
- UDP-glucose + Monoglucosyl-1,2 diisoheptadecanoylglycerol → UDP + Diglucosyl-1,2 diisoheptadecanoylglycerol in the cytosol. isoheptadecanoyl-UDP-glucosyltransferase (diglucosyl), no gene assigned.
- 24 CDPglycerol + Diglucosyl-1,2 diisoheptadecanoylglycerol → 24 CMP + 24 H+ + Isoheptadecanoyllipoteichoic acid (n=24), linked, unsubstituted in the cytosol. isoheptadecanoyl-lipoteichoic acid synthesis (n=24), linked, unsubstituted (EC 2.7.8.12), no gene assigned.
- 24 UDP-N-acetylglucosamine + Isoheptadecanoyllipoteichoic acid (n=24), linked, unsubstituted ⇌ 24 UDP + Isoheptadecanoyllipoteichoic acid (n=24), linked, N-acetyl-D-glucosamine in the cytosol. isoheptadecanoyl-lipoteichoic acid synthesis (n=24), linked, N-acetylglucosamine substituted (EC 2.7.8.-), encoded by MYCSM_RS22760.
- 24 UDP-glucose + Isoheptadecanoyllipoteichoic acid (n=24), linked, unsubstituted ⇌ 24 UDP + Isoheptadecanoyllipoteichoic acid (n=24), linked, glucose substituted in the cytosol. isoheptadecanoyl-lipoteichoic acid synthesis (n=24), linked, glucose substituted (EC 2.4.1.52), encoded by MYCSM_RS18705.
- 24 ATP + 24 D-Alanine + Isoheptadecanoyllipoteichoic acid (n=24), linked, unsubstituted → 24 PPi + 24 AMP + 48 H+ + Isoheptadecanoyllipoteichoic acid (n=24), linked, D-alanine substituted in the cytosol. isoheptadecanoyl-lipoteichoic acid synthesis (n=24), unlinked, D-alanine substituted, no gene assigned.
- Isovaleryl-CoA + ACP ⇌ CoA + H+ + isovaleryl-ACP in the cytosol. 3-methylbutanoyl-CoA:[acyl-carrier-protein] transferase (EC 2.3.1.0), encoded by MYCSM_RS19150 and MYCSM_RS26590 and MYCSM_RS26585.
- Malonyl-acyl-carrierprotein- + isovaleryl-ACP → CO2 + ACP + 5-methyl-3-oxo-hexanoyl-ACP in the cytosol. 3-methylbutanoyl-ACP:malonyl-[acyl-carrier-protein] C-acyltransferase (decarboxylating) (EC 2.3.1.0), encoded by MYCSM_RS19165 and MYCSM_RS03555 and MYCSM_RS19160 and MYCSM_RS05090.
- NADPH + H+ + 5-methyl-3-oxo-hexanoyl-ACP ⇌ NADP + 5-methyl-3-hydroxy-hexanoyl-ACP in the cytosol. 5-methyl-3-oxo-hexanoyl-ACP:NADP+ oxidoreductase (EC 1.1.1.0), encoded by MYCSM_RS24700 and MYCSM_RS10000 and MYCSM_RS32675 and MYCSM_RS13970 and MYCSM_RS25960 and MYCSM_RS09475 and MYCSM_RS09215 and MYCSM_RS00965 and MYCSM_RS16945 and MYCSM_RS12670 and MYCSM_RS23915 and MYCSM_RS21825 and MYCSM_RS03765 and MYCSM_RS09015 and MYCSM_RS07635 and MYCSM_RS24620 and MYCSM_RS17055 and MYCSM_RS11525 and MYCSM_RS09825 and MYCSM_RS08600 and MYCSM_RS09700 and MYCSM_RS12665 and MYCSM_RS27380 and MYCSM_RS30415 and MYCSM_RS04720 and MYCSM_RS03925 and MYCSM_RS24360 and MYCSM_RS18405 and MYCSM_RS17095 and MYCSM_RS20115 and MYCSM_RS09100 and MYCSM_RS32705 and MYCSM_RS24975 and MYCSM_RS05290 and MYCSM_RS10085 and MYCSM_RS09990 and MYCSM_RS14310 and MYCSM_RS31965 and MYCSM_RS21640 and MYCSM_RS08060 and MYCSM_RS16115 and MYCSM_RS17080 and MYCSM_RS22405 and MYCSM_RS21930.
- 5-methyl-3-hydroxy-hexanoyl-ACP → H2O + 5-methyl-trans-hex-2-enoyl-ACP in the cytosol. 5-methyl-3-hydroxy-hexanoyl-ACP hydro-lyase (EC 4.2.1.0), no gene assigned.
- NADPH + H+ + 5-methyl-trans-hex-2-enoyl-ACP → NADP + 5-methyl-hexanoyl-ACP in the cytosol. 5-methyl-trans-hex-2-enoyl-ACP:NADP+ oxidoreductase (A-specific) (EC 1.3.1.0), encoded by MYCSM_RS19310 and MYCSM_RS20075 and MYCSM_RS03490.
- Malonyl-acyl-carrierprotein- + 5-methyl-hexanoyl-ACP → CO2 + ACP + 7-methyl-3-oxo-octanoyl-ACP in the cytosol. 5-methyl-hexanoyl-ACP:malonyl-[acyl-carrier-protein] C-acyltransferase (decarboxylating) (EC 2.3.1.0), encoded by MYCSM_RS19165 and MYCSM_RS03555 and MYCSM_RS19160 and MYCSM_RS05090.
- NADPH + H+ + 7-methyl-3-oxo-octanoyl-ACP ⇌ NADP + 7-methyl-3-hydroxy-octanoyl-ACP in the cytosol. 7-methyl-3-oxo-octanoyl-ACP:NADP+ oxidoreductase (EC 1.1.1.0), encoded by MYCSM_RS24700 and MYCSM_RS10000 and MYCSM_RS32675 and MYCSM_RS13970 and MYCSM_RS25960 and MYCSM_RS09475 and MYCSM_RS09215 and MYCSM_RS00965 and MYCSM_RS16945 and MYCSM_RS12670 and MYCSM_RS23915 and MYCSM_RS21825 and MYCSM_RS03765 and MYCSM_RS09015 and MYCSM_RS07635 and MYCSM_RS17055 and MYCSM_RS24620 and MYCSM_RS11525 and MYCSM_RS09825 and MYCSM_RS08600 and MYCSM_RS09700 and MYCSM_RS30415 and MYCSM_RS27380 and MYCSM_RS12665 and MYCSM_RS04720 and MYCSM_RS24360 and MYCSM_RS03925 and MYCSM_RS18405 and MYCSM_RS17095 and MYCSM_RS20115 and MYCSM_RS09100 and MYCSM_RS32705 and MYCSM_RS24975 and MYCSM_RS05290 and MYCSM_RS10085 and MYCSM_RS09990 and MYCSM_RS14310 and MYCSM_RS31965 and MYCSM_RS21640 and MYCSM_RS16115 and MYCSM_RS08060 and MYCSM_RS17080 and MYCSM_RS22405 and MYCSM_RS21930.
- 7-methyl-3-hydroxy-octanoyl-ACP → H2O + 7-methyl-trans-oct-2-enoyl-ACP in the cytosol. 7-methyl-3-hydroxy-octanoyl-ACP hydro-lyase (EC 4.2.1.0), no gene assigned.
- NADH + H+ + 7-methyl-trans-oct-2-enoyl-ACP → NAD + 7-methyl-octanoyl-ACP in the cytosol. 7-methyl-trans-oct-2-enoyl-ACP:NAD+ oxidoreductase (A-specific) (EC 1.3.1.0), encoded by MYCSM_RS13975.
- Malonyl-acyl-carrierprotein- + 7-methyl-octanoyl-ACP → CO2 + ACP + 9-methyl-3-oxo-decanoyl-ACP in the cytosol. 7-methyl-octanoyl-ACP:malonyl-[acyl-carrier-protein] C-acyltransferase (decarboxylating) (EC 2.3.1.0), encoded by MYCSM_RS19165 and MYCSM_RS03555 and MYCSM_RS19160 and MYCSM_RS05090.
- NADPH + H+ + 9-methyl-3-oxo-decanoyl-ACP ⇌ NADP + 9-methyl-3-hydroxy-decanoyl-ACP in the cytosol. 9-methyl-3-oxo-decanoyl-ACP:NADP+ oxidoreductase (EC 1.1.1.0), encoded by MYCSM_RS24700 and MYCSM_RS10000 and MYCSM_RS32675 and MYCSM_RS13970 and MYCSM_RS25960 and MYCSM_RS00965 and MYCSM_RS09215 and MYCSM_RS09475 and MYCSM_RS16945 and MYCSM_RS12670 and MYCSM_RS23915 and MYCSM_RS21825 and MYCSM_RS09015 and MYCSM_RS03765 and MYCSM_RS07635 and MYCSM_RS17055 and MYCSM_RS24620 and MYCSM_RS11525 and MYCSM_RS08600 and MYCSM_RS09825 and MYCSM_RS09700 and MYCSM_RS12665 and MYCSM_RS30415 and MYCSM_RS27380 and MYCSM_RS24360 and MYCSM_RS03925 and MYCSM_RS22405 and MYCSM_RS18405 and MYCSM_RS17095 and MYCSM_RS20115 and MYCSM_RS32705 and MYCSM_RS09100 and MYCSM_RS24975 and MYCSM_RS05290 and MYCSM_RS09990 and MYCSM_RS10085 and MYCSM_RS14310 and MYCSM_RS31965 and MYCSM_RS21640 and MYCSM_RS16115 and MYCSM_RS08060 and MYCSM_RS17080 and MYCSM_RS04720 and MYCSM_RS21930.